A pathway in Mus musculus.

How the pathway is wired:
- [RTK] leads to (Pik3ca, Irs1, Pik3r1, [PI3K])
- [RTK] leads to Grb2
- Grb2 leads to (Sos1, Sos2)
- (Sos1, Sos2) leads to (Hras, Nras, Kras)
- (Hras, Nras, Kras) leads to (Araf, Braf, Raf1)
- (Araf, Braf, Raf1) leads to (Map2k1, Map2k2)
- (Map2k1, Map2k2) leads to (Mapk1, Mapk3)
- (Mapk1, Mapk3) inhibits Tsc1:Tsc2 complex
- (Mapk1, Mapk3) leads to Ar [nucleus]
- Tsc1:Tsc2 complex inhibits Mtor
- Mtor leads to Mtor:Akt1s1:Rptor:Mlst8:Deptor complex
- Mtor leads to Prr5l:Telo2:Mapkap1:Mtor:Deptor:Rictor:Mlst8 complex
- Mtor:Akt1s1:Rptor:Mlst8:Deptor complex leads to Rps6kb1
- Mtor:Akt1s1:Rptor:Mlst8:Deptor complex inhibits Eif4ebp1
- Rps6kb1 inhibits Irs1
- Prr5l:Telo2:Mapkap1:Mtor:Deptor:Rictor:Mlst8 complex leads to (Akt1, Akt2, Akt3)
- (Akt1, Akt2, Akt3) inhibits Tsc1:Tsc2 complex
- [PI3K] leads to [PI3k] {P}
- [PI3k] {P} leads to Pdk1
- Pdk1 leads to (Akt1, Akt2, Akt3)
- (Everolimus, Temsirolimus) inhibits Mtor:Akt1s1:Rptor:Mlst8:Deptor complex
- (Buparlisib, Pictilisib, Alpelisib) inhibits [PI3k] {P}
- Dactolisib inhibits [PI3k] {P}
- Dactolisib inhibits Mtor
- Akt1 leads to Ar [nucleus]
- MK2206 inhibits (Akt1, Akt2, Akt3)
- Androgen agonists [nucleus] inhibits Ar [nucleus]
- PARP inhibitors [nucleus] inhibits (Parp1, Parp2)
- PIP2 leads to PIP3 (catalysed by [PI3k] {P})
- PIP3 leads to PIP2 (catalysed by Pten)

Also drawn, without a connecting line: Inpp4b

Members (38): Mtor, Pik3ca, Prr5l, Irs1, Mapk1, Akt1s1, Pdk1, Rps6kb1, Tsc1, Hras, Telo2, Map2k1, Grb2, Inpp4b, Parp1, Akt1, Mapkap1, Mapk3, Pten, Pik3r1, Map2k2, Eif4ebp1, Araf, Tsc2, Rptor, Mlst8, Deptor, Rictor, Ar, Parp2, Sos1, Sos2, Nras, Kras, Braf, Raf1, Akt2, Akt3

Compounds: Everolimus (Wikidata Q421052), Androgen agonists, Buparlisib (Wikidata Q25100534), MK2206, PIP2 (Wikidata Q3083814), Dactolisib (Wikidata Q4835503), Pictilisib (Wikidata Q27088388), Temsirolimus (Wikidata Q7699074), Alpelisib (Wikidata Q27074391), PIP3 (Wikidata Q3078767), PARP inhibitors

Pathway name: Targeted agents in triple negative breast cancer
Organism: Mus musculus. WikiPathways WP5215.
This pathway was inferred from Homo sapiens pathway WP5215.gpml (WP5215_r137704) with a 100.0% conversion rate.
Classified as: altered signaling pathway; triple-receptor negative breast cancer; breast cancer pathway

Schematic of the most relevant molecular pathways and targeted agents in tripe negative breast cancer (TNBC). Tyrosine kinase receptor is activated upon binding of growth factors leading to activation of signaling pathways. PI3K/AKT pathway and inhibitor drugs: Phosphorylated PI3K activate AKT. The activation of AKT triggers downstream protein complexes mTORC activation that initiate gene transcription and promote cell growth. AR pathway is activated in LAR subtype tumors. Platinum drugs act through DNA damaging mechanism. PARP inhibitors induce “synthetic lethality” in BRCA deficient tumors.
Pathway is based on figure figure in Vagia et al.

Linked pathways: RTK; PI3k; PI3K
Diagram labels: mTORC1; mTORC2
References:
- Vagia E et al. (2020) The Landscape of Targeted Therapies in TNBC. Cancers (Basel). PMID 32276534